mRNA nuclear export pathway
Heterocephalus glaber, Rat Genome Database Pathway Ontology annotations

The pathway thereby processed, mature mRNA is exported to the cytoplasm. Two distinct export pathways are mediated by specific transport receptors. The NXF1-NXT1 heterodimer exports the bulk of mRNA whereas a subset of mRNA is exported by the CRM1 system.

Identifier: PW:0001587
Parent terms: is a RNA transport pathway
Child terms with annotated genes: NXF1-NXT1 export pathway (13); CRM1 export pathway (10)
Evidence codes: ISO sequence orthology

Genes annotated directly (14):
- Nup107 (nucleoporin 107): ISO PMID:25184662
- Nup133 (nucleoporin 133): ISO PMID:25184662
- Nup153 (nucleoporin 153): ISO PMID:25184662
- Nup160 (nucleoporin 160): ISO PMID:25184662
- Nup214 (nucleoporin 214): ISO PMID:25184662
- Nup37 (nucleoporin 37): ISO PMID:25184662
- Nup43 (nucleoporin 43): ISO PMID:25184662
- Nup54 (nucleoporin 54): ISO PMID:25184662
- Nup58 (nucleoporin 58): ISO PMID:25184662
- Nup62 (nucleoporin 62): ISO PMID:25184662
- Nup85 (nucleoporin 85): ISO PMID:25184662
- Nup98 (nucleoporin 98 and 96 precursor): ISO PMID:25184662
- Sec13 (SEC13 homolog, nuclear pore and COPII component): ISO PMID:25184662
- Seh1l (SEH1 like nucleoporin): ISO PMID:25184662

Further genes annotated to more specific terms (21):
- Rangap1 (Ran GTPase activating protein 1)
- Gle1 (GLE1 RNA export mediator)
- Thoc6 (THO complex subunit 6)
- Thoc7 (THO complex subunit 7)
- Anp32b (acidic nuclear phosphoprotein 32 family member B)
- Alyref (Aly/REF export factor)
- Thoc5 (THO complex subunit 5)
- Anp32a (acidic nuclear phosphoprotein 32 family member A)
- Nxf1 (nuclear RNA export factor 1)
- LOC101698338 (E3 SUMO-protein ligase RanBP2)
- Ran (RAN, member RAS oncogene family)
- Thoc1 (THO complex subunit 1)
- Thoc2 (THO complex subunit 2)
- Sarnp (SAP domain containing ribonucleoprotein)
- Ddx19b (DEAD-box helicase 19B)
- Ranbp1 (RAN binding protein 1)
- Lrpprc (leucine rich pentatricopeptide repeat containing)
- Xpo1 (exportin 1)
- Elavl1 (ELAV like RNA binding protein 1)
- Nxt1 (nuclear transport factor 2 like export factor 1)
- Ddx39b (DExD-box helicase 39B)
